EMBL GEMs Oceanobacillus iheyensis HTE831: Lipids
Organism: Oceanobacillus iheyensis HTE831
6 reactions and 7 genes.
The model file names no subsystems; reactions are grouped by the subsystem or pathway that their identifiers have in BiGG, VMH, KEGG or MetaCyc, so a group may be only a fragment of its pathway.

1. Acetyl CoA C acyltransferase  decanoyl CoA, EC 2.3.1.16
   Acetyl-CoA + Decanoyl CoA ⇌ 3-Oxododecanoyl-CoA + CoA  (cytosol)
   Genes: WP_011066784.1

2. Acetyl CoA C acyltransferase  dodecanoyl CoA
   Acetyl-CoA + Dodecanoyl CoA n C120CoA ⇌ 3-Oxotetradecanoyl-CoA + CoA  (cytosol)
   Genes: WP_011066784.1

3. Acyl CoA dehydrogenase  2 methylbutnoyl CoA, EC 1.3.99.2
   O2 + 2 2-Methylbutanoyl-CoA → 2 H2O + 2 Trans-2-Methylbut-2-enoyl-CoA  (cytosol)
   Genes: WP_011064695.1 or WP_011066096.1 or WP_011066783.1

4. Acyl CoA dehydrogenase  decanoyl CoA, EC 1.1.1, 1.3.99.3
   NAD+ + Decanoyl CoA ⇌ Trans-Dec-2-enoyl-CoA + H+ + NADH  (cytosol)
   Genes: WP_011067406.1 or WP_041544333.1

5. Acyl CoA dehydrogenase  dodecanoyl CoA
   NAD+ + Dodecanoyl CoA n C120CoA ⇌ H+ + NADH + Trans Dodec 2 enoyl CoA  (cytosol)
   Genes: WP_011067406.1 or WP_041544333.1

6. 3 hydroxyacyl CoA dehydrogenase
   NAD+ + 3-Hydroxy-2-methylpropanoate → H+ + NADH + S Methylmalonate semialdehyde  (cytosol)
   Genes: WP_011066785.1